L-serine biosynthesis in Candidatus Syntropharchaeum butanivorans

Class: Amino-acid biosynthesis. Proteins placed by automatic annotation (unreviewed entries).

Sub-pathway: L-serine from 3-phospho-D-glycerate
Step 1 of 3: phosphoglycerate dehydrogenase (EC 1.1.1.95). Genes: SBU_001313 (A0A1F2P3C1)
  (2R)-3-phosphoglycerate + NAD(+) = 3-phosphooxypyruvate + NADH + H(+) [RHEA:12641]
